Organism: Poseidonocella pacifica. Proteins placed by automatic annotation (unreviewed entries).

Member: thymidylate synthase (FAD) (EC 2.1.1.148). Genes: thyX (SAMN05421688_0998, A0A1I0VV35)
  dUMP + (6R)-5,10-methylene-5,6,7,8-tetrahydrofolate + NADPH + H(+) = dTMP + (6S)-5,6,7,8-tetrahydrofolate + NADP(+) [RHEA:29043]

Pathway: dTTP biosynthesis (pyrimidine metabolism) in Poseidonocella pacifica.
